Nucleotide metabolism > deoxynucleotides
Oryza sativa ssp. japonica, MapMan bin assignment (PLAZA 5.0)

Identifier: 6.3
Parent bin: Nucleotide metabolism
Child terms with annotated genes: Nucleotide metabolism > deoxynucleotides > biosynthesis (7); Nucleotide metabolism > deoxynucleotides > salvage pathway (8); Nucleotide metabolism > deoxynucleotides > catabolism (3)

Nucleotide metabolism > deoxynucleotides > biosynthesis (7):
- Os11g0615250
- LOC4350527 (bifunctional dihydrofolate reductase-thymidylate synthase)
- LOC9266846 (ribonucleoside-diphosphate reductase small chain)
- LOC4331059 (ribonucleoside-diphosphate reductase large subunit)
- LOC9271078 (putative bifunctional dihydrofolate reductase-thymidylate synthase)
- LOC4340258 (ribonucleoside-diphosphate reductase large subunit)
- LOC4339981 (ribonucleoside-diphosphate reductase small chain)

Nucleotide metabolism > deoxynucleotides > salvage pathway (8):
- LOC4343275 (nucleoside diphosphate kinase 1-like)
- LOC4349403 (nucleoside diphosphate kinase 1)
- LOC4339815 (nucleoside diphosphate kinase 3)
- wsl8 (white stripe leaf8)
- LOC4344056 (thymidylate kinase)
- LOC4324769 (uncharacterized LOC4324769)
- LOC4352460 (nucleoside diphosphate kinase 1)
- LOC4331376 (thymidine kinase-like)

Nucleotide metabolism > deoxynucleotides > catabolism (3):
LOC4326895, LOC4333679, LOC9272141
